# RNA processing > RNA surveillance > mRNA deadenylation-dependent decay > mRNA deadenylation > poly(A)-specific ribonuclease (PARN)

Organism: Secale cereale
Source: MapMan bin assignment (PLAZA 5.0)

Genes assigned to this bin (1):
- GWHGASIY009249

Identifier: 16.4.2.1.1
Parent bin: RNA processing > RNA surveillance > mRNA deadenylation-dependent decay > mRNA deadenylation
